CDP-diacylglycerol biosynthesis in Thermoanaerobacter thermohydrosulfuricus WC1

Class: Phospholipid metabolism. Proteins placed by automatic annotation (unreviewed entries).

Sub-pathway: CDP-diacylglycerol from sn-glycerol 3-phosphate
Step 3 of 3: phosphatidate cytidylyltransferase (EC 2.7.7.41). Genes: TthWC1_0119 (M8CSG3)
  a 1,2-diacyl-sn-glycero-3-phosphate + CTP + H(+) = a CDP-1,2-diacyl-sn-glycerol + diphosphate [RHEA:16229]
